Organism: Populus trichocarpa
Source: PoplarCyc Gramene table (computationally predicted pathway/genome database)

Reactions in order:
1. H+ + 4-coumarate + NADPH + dioxygen => trans-caffeate + H2O + NADP+ (EC 1.14.14.96)
   no enzyme is linked to this step in the database
2. S-adenosyl-L-methionine + trans-caffeate => H+ + ferulate + S-adenosyl-L-homocysteine (EC 2.1.1.68)
   enzyme: caffeate O-methyltransferase, encoded by GDPS-53831, GDPS-53815, GDPS-53519, GDPS-53878, GDPS-52268, GDPS-52544, GDPS-49384, GDPS-51606, GDPS-47837, GDPS-48486, GDPS-48281, GDPS-51095, GDPS-49537, GDPS-52891, GDPS-49383, GDPS-52260
   enzyme: caffeate 3-O-methyltransferase, encoded by JGI-824484, JGI-834247
3. H+ + ferulate + NADPH + dioxygen => 5-hydroxyferulate + H2O + NADP+ (EC 1.14.14)
   no enzyme is linked to this step in the database
4. S-adenosyl-L-methionine + 5-hydroxyferulate => H+ + sinapate + S-adenosyl-L-homocysteine (EC 2.1.1.68)
   enzyme: caffeate O-methyltransferase, encoded by GDPS-53831, GDPS-53815, GDPS-53519, GDPS-53878, GDPS-52268, GDPS-52544, GDPS-49384, GDPS-51606, GDPS-47837, GDPS-48486, GDPS-48281, GDPS-51095, GDPS-49537, GDPS-52891, GDPS-49383, GDPS-52260

Genes (18): GDPS-53831, JGI-824484, GDPS-53815, GDPS-53519, GDPS-53878, GDPS-52268, GDPS-52544, GDPS-49384, GDPS-51606, GDPS-47837, GDPS-48486, GDPS-48281, GDPS-51095, GDPS-49537, GDPS-52891, GDPS-49383, JGI-834247, GDPS-52260

The pathway described above is: free phenylpropanoid acid biosynthesis

Identifier: PWY-2181
Pathway class: Cinnamate Biosynthesis
Linked pathways: sinapate -> sinapate ester biosynthesis; trans-cinnamate -> phenylpropanoid biosynthesis -> phenylpropanoid biosynthesis, initial reactions; 4-coumarate -> phenylpropanoid biosynthesis, initial reactions -> flavonoid biosynthesis
Evidence in the reference record: experimental
References: PMID 15725058, 15472080, 14729911

Summary (from the reference record of this pathway):
The pathway depicted here is believed of less significance in planta. The formation of hydroxycinnamic acids, at least ferulic acid and sinapic acid has been demonstrated not to occur via the free phenylpropanoid acids (this pathway) but via the metabolic sequence described in the ferulate amd sinapate biosynthesis (ferulate and sinapate biosynthesis). However, the existence of this pathway cannot entirely ruled out since mutants defective in the key enzyme presumably generating ferulic acid and sinapic acid [PMID 14729911] still possess small amounts of corresponding hydroxycinnamic acid esters. The free phenylpropanoid acid biosynthesis pathway generates simple hydroxycinnamic acids, containing the characteristic C6C3 phenylpropane skeleton, as found in cinnamic acids (cinnamic acid, caffeic acid, sinapic acid) and their descendants in the lignin biosynthetic route, coumaryl alcohol, coniferyl alcohol, and sinapyl alcohol. Moreover, the phenylpropanoid pathway is the origin of more complex secondary compounds such as flavonoids, isoflavonoids and stilbenes, formed by condensation with phenylpropanoids and malonyl coenzyme A. More compound classes derived from phenylpropanoids include sinapate esters, condendsed tannins, anthocyanins, coumarins, and benzoic acids. Some phenylpropanoids such as lignins, hydroxycinnamic acids and flavonoids are ubiquitous distributed in higher plants whereas other classes, like the isoflavonoids and stilbenes have a more restricted distribution within the plant kingdom. The functions of phenylpropanoid vary as much as their structural composition. Phenylpropanoids serve as pigments, phytoalexins, phytoanticipins, UV protectants and signal molecules between plant and microbes, they can polymerize and fulfill functions of cell wall stability, provide structures for evapotranspiration (lignin) and protect plants against loss of water (cutin, suberin). It has been argued for a long time that the enzymes of the phenylpropanoid pathway are organized in one or more enzyme complexes. Phenylpropanoid metabolism is largly unique to plants, and although quite complex one of the best-studied pathways in plants. There is now evidence for the coordinated expression of genes and enzymes, channeling intermediates into a controlled metabolic flux which triggers the subsequent pathways in a concerted manner [PMID 15725058]. Dixon's group [PMID 15472080] could demonstrate the existence of a multi-enzyme complex for the coordinated action of phenylalanine ammonia lyase (PAL) and cinnamte-4-hydroxylase (C4H) controlling the flux of intermediates in the phenylpropanoid biosynthesis.
